Porphyrin metabolism - Pseudoduganella plicata
KEGG pathway mpli00860
Organism: Pseudoduganella plicata (Prokaryotes > Bacteria > Betaproteobacteria > Pseudoduganella)
Projected from a reference pathway through KEGG orthologs, so not all of it need apply to this organism.
Class: Metabolism > Metabolism of cofactors and vitamins

Heme biosynthesis, plants and bacteria, glutamate => heme (module M00121, complete in this genome)
1) L-Glutamate => L-Glutamyl-tRNA(Glu). tRNA(Glu) + L-Glutamate + ATP <=> L-Glutamyl-tRNA(Glu) + Diphosphate + AMP (R05578, EC 6.1.1.17). Catalysed by glutamyl-tRNA synthetase: E1742_06890.
2) L-Glutamyl-tRNA(Glu) => (S)-4-Amino-5-oxopentanoate. L-Glutamyl-tRNA(Glu) + NADPH + H+ <=> (S)-4-Amino-5-oxopentanoate + tRNA(Glu) + NADP+ (R04109, EC 1.2.1.70). Catalysed by glutamyl-tRNA reductase: E1742_15445.
3) (S)-4-Amino-5-oxopentanoate => 5-Aminolevulinate. 5-Aminolevulinate <=> (S)-4-Amino-5-oxopentanoate (R02272, EC 5.4.3.8). Catalysed by glutamate-1-semialdehyde 2,1-aminomutase: hemL (E1742_12165).
4) 5-Aminolevulinate => Porphobilinogen. 2 5-Aminolevulinate <=> Porphobilinogen + 2 H2O (R00036, EC 4.2.1.24). Catalysed by porphobilinogen synthase: hemB (E1742_18640).
5) Porphobilinogen => Hydroxymethylbilane. 4 Porphobilinogen + H2O <=> Hydroxymethylbilane + 4 Ammonia (R00084, EC 2.5.1.61). Catalysed by hydroxymethylbilane synthase: hemC (E1742_25020).
6) Hydroxymethylbilane => Uroporphyrinogen III. Hydroxymethylbilane <=> Uroporphyrinogen III + H2O (R03165, EC 4.2.1.75). Catalysed by uroporphyrinogen-III synthase: E1742_25025.
7) Uroporphyrinogen III => Coproporphyrinogen III. Uroporphyrinogen III <=> Coproporphyrinogen III + 4 CO2 (R03197, EC 4.1.1.37). Catalysed by uroporphyrinogen decarboxylase: E1742_16955.
8) Coproporphyrinogen III => Protoporphyrinogen IX. Coproporphyrinogen III + Oxygen <=> Protoporphyrinogen IX + 2 CO2 + 2 H2O (R03220, EC 1.3.3.3). Catalysed by coproporphyrinogen III oxidase: hemF (E1742_11095). Alternatively: Coproporphyrinogen III + 2 S-Adenosyl-L-methionine <=> Protoporphyrinogen IX + 2 CO2 + 2 L-Methionine + 2 5'-Deoxyadenosine (R06895, EC 1.3.98.3). Catalysed by oxygen-independent coproporphyrinogen III oxidase: hemN (E1742_16395).
9) Protoporphyrinogen IX => Protoporphyrin. Protoporphyrinogen IX + 3 Acceptor <=> Protoporphyrin + 3 Reduced acceptor (R12605, EC 1.3.99.-). Catalysed by protoporphyrinogen IX oxidase: E1742_14080.
10) Protoporphyrin => Heme. Protoporphyrin + Fe2+ <=> Heme + 2 H+ (R00310, EC 4.98.1.1). Catalysed by protoporphyrin/coproporphyrin ferrochelatase: E1742_13775.

Cobalamin biosynthesis, cobyrinate a,c-diamide => cobalamin (module M00122, complete in this genome)
1) Cob(II)yrinate a,c diamide => Adenosyl cobyrinate a,c diamide. 2 ATP + 2 Cob(II)yrinate a,c diamide + [Reduced NADPH---hemoprotein reductase] <=> 2 Triphosphate + 2 Adenosyl cobyrinate a,c diamide + [Oxidized NADPH---hemoprotein reductase] (R12184, EC 2.5.1.17). Catalysed by cob(I)alamin adenosyltransferase: E1742_20595; cob(I)alamin adenosyltransferase: cobO (E1742_19795).
2) Adenosyl cobyrinate a,c diamide => Adenosyl cobyrinate hexaamide. Adenosyl cobyrinate a,c diamide + 4 L-Glutamine + 4 ATP + 4 H2O <=> Adenosyl cobyrinate hexaamide + 4 L-Glutamate + 4 Orthophosphate + 4 ADP (R05225, EC 6.3.5.10). Catalysed by adenosylcobyric acid synthase: E1742_19765.
3) Adenosyl cobyrinate hexaamide => Adenosyl cobinamide. ATP + Adenosyl cobyrinate hexaamide + (R)-1-Aminopropan-2-ol <=> ADP + Orthophosphate + Adenosyl cobinamide (R07302, EC 6.3.1.10). Catalysed by cobalamin biosynthesis protein CobC: E1742_19775; adenosylcobinamide-phosphate synthase: E1742_19780, E1742_22630.
4) Adenosyl cobinamide => Adenosyl cobinamide phosphate. Adenosyl cobinamide + ATP <=> Adenosyl cobinamide phosphate + ADP (R05221, EC 2.7.1.156). Catalysed by adenosylcobinamide kinase / adenosylcobinamide-phosphate guanylyltransferase: cobU (E1742_19785). Alternatively: Adenosyl cobinamide + GTP <=> Adenosyl cobinamide phosphate + GDP (R06558, EC 2.7.1.156). Catalysed by adenosylcobinamide kinase / adenosylcobinamide-phosphate guanylyltransferase: cobU.
- Alternative to steps 3-4: Adenosyl cobyrinate hexaamide => Adenosyl cobinamide phosphate. Adenosyl cobyrinate hexaamide + D-1-Aminopropan-2-ol O-phosphate + ATP <=> Adenosyl cobinamide phosphate + ADP + Orthophosphate (R06529, EC 6.3.1.10). Catalysed by cobalamin biosynthesis protein CobC: E1742_19775; adenosylcobinamide-phosphate synthase: E1742_19780, E1742_22630.
5) Adenosyl cobinamide phosphate => Adenosine-GDP-cobinamide. Adenosyl cobinamide phosphate + GTP <=> Adenosine-GDP-cobinamide + Diphosphate (R05222, EC 2.7.7.62). Catalysed by adenosylcobinamide kinase / adenosylcobinamide-phosphate guanylyltransferase: cobU.
6) New starting compound: Dimethylbenzimidazole => N1-(5-Phospho-alpha-D-ribosyl)-5,6-dimethylbenzimidazole. Nicotinate D-ribonucleotide + Dimethylbenzimidazole <=> Nicotinate + N1-(5-Phospho-alpha-D-ribosyl)-5,6-dimethylbenzimidazole + H+ (R04148, EC 2.4.2.21). Catalysed by nicotinate-nucleotide--dimethylbenzimidazole phosphoribosyltransferase: cobT (E1742_19825).
7) N1-(5-Phospho-alpha-D-ribosyl)-5,6-dimethylbenzimidazole => alpha-Ribazole. N1-(5-Phospho-alpha-D-ribosyl)-5,6-dimethylbenzimidazole + H2O <=> alpha-Ribazole + Orthophosphate (R04594, EC 3.1.3.73). Catalysed by alpha-ribazole phosphatase: E1742_19815.
8) Adenosine-GDP-cobinamide + alpha-Ribazole => Cobamide coenzyme. Cobamide coenzyme + GMP <=> Adenosine-GDP-cobinamide + alpha-Ribazole (R05223, EC 2.7.8.26). Catalysed by adenosylcobinamide-GDP ribazoletransferase: E1742_19820.

Cobalamin biosynthesis, anaerobic, uroporphyrinogen III => sirohydrochlorin => cobyrinate a,c-diamide (module M00924, partly present)
1) Uroporphyrinogen III => Precorrin 2. 2 S-Adenosyl-L-methionine + Uroporphyrinogen III <=> 2 S-Adenosyl-L-homocysteine + Precorrin 2 (R03194, EC 2.1.1.107). Catalysed by uroporphyrin-III C-methyltransferase: cobA (E1742_23750); uroporphyrin-III C-methyltransferase: E1742_25030.
2) Precorrin 2 => Sirohydrochlorin. Reaction R03947. No gene is listed for this step.
3) Sirohydrochlorin => Cobalt-sirohydrochlorin. Sirohydrochlorin + Cobalt ion <=> Cobalt-sirohydrochlorin + 2 H+ (R05807, EC 4.99.1.3). Catalysed by sirohydrochlorin cobaltochelatase: E1742_23720.
4) Cobalt-sirohydrochlorin => Cobalt-factor III. Cobalt-sirohydrochlorin + S-Adenosyl-L-methionine <=> Cobalt-factor III + S-Adenosyl-L-homocysteine (R05808, EC 2.1.1.151). Catalysed by precorrin-2/cobalt-factor-2 C20-methyltransferase: cobI (E1742_01355).
5) Cobalt-factor III => Cobalt-precorrin 4. Reaction R11580. No gene is listed for this step.
6) Cobalt-precorrin 4 => Cobalt-precorrin 5A. Cobalt-precorrin 4 + S-Adenosyl-L-methionine <=> Cobalt-precorrin 5A + S-Adenosyl-L-homocysteine (R05810, EC 2.1.1.271). Catalysed by precorrin-4/cobalt-precorrin-4 C11-methyltransferase: cobM (E1742_01360).
7) Cobalt-precorrin 5A => Cobalt-precorrin 5B. Cobalt-precorrin 5A + H2O <=> Cobalt-precorrin 5B + Acetaldehyde (R07772, EC 3.7.1.12). Catalysed by cobalt-precorrin 5A hydrolase: E1742_01365.
8) Cobalt-precorrin 5B => Cobalt-precorrin 6. Cobalt-precorrin 5B + S-Adenosyl-L-methionine <=> Cobalt-precorrin 6 + S-Adenosyl-L-homocysteine (R07773, EC 2.1.1.195). Catalysed by cobalt-precorrin-5B (C1)-methyltransferase: cbiD (E1742_01350).
9) Cobalt-precorrin 6 => Cobalt-dihydro-precorrin 6. Reaction R05812. No gene is listed for this step.
10) Cobalt-dihydro-precorrin 6 => Cobalt-precorrin 7. Reaction R07774. No gene is listed for this step.
11) Cobalt-precorrin 7 => Cobalt-precorrin 8. Cobalt-precorrin 7 + S-Adenosyl-L-methionine <=> Cobalt-precorrin 8 + S-Adenosyl-L-homocysteine (R07775, EC 2.1.1.289). Catalysed by cobalt-precorrin-7 (C5)-methyltransferase: E1742_01340.
12) Cobalt-precorrin 8 <=> Cobyrinate (R05814, EC 5.4.99.60). Catalysed by precorrin-8X/cobalt-precorrin-8 methylmutase: E1742_01345.
13) Cobyrinate => Cob(II)yrinate a,c diamide. Cobyrinate + 2 L-Glutamine + 2 ATP + 2 H2O <=> Cob(II)yrinate a,c diamide + 2 L-Glutamate + 2 ADP + 2 Orthophosphate (R05815, EC 6.3.5.11). Catalysed by cobyrinic acid a,c-diamide synthase: E1742_19790.

Further reactions
- Precorrin 2 => Precorrin 3A. S-Adenosyl-L-methionine + Precorrin 2 <=> S-Adenosyl-L-homocysteine + Precorrin 3A + H+ (R03948, EC 2.1.1.130). Catalysed by precorrin-2/cobalt-factor-2 C20-methyltransferase: cobI.
- Precorrin 4 => Precorrin 5. S-Adenosyl-L-methionine + Precorrin 4 <=> S-Adenosyl-L-homocysteine + Precorrin 5 (R05181, EC 2.1.1.133). Catalysed by precorrin-4/cobalt-precorrin-4 C11-methyltransferase: cobM.
- Precorrin 8X <=> Hydrogenobyrinate (R05177, EC 5.4.99.61). Catalysed by precorrin-8X/cobalt-precorrin-8 methylmutase: E1742_01345.
- Hydrogenobyrinate => Hydrogenobyrinate a,c diamide. Hydrogenobyrinate + 2 L-Glutamine + 2 ATP + 2 H2O <=> Hydrogenobyrinate a,c diamide + 2 Orthophosphate + 2 L-Glutamate + 2 ADP (R05224, EC 6.3.5.9). Catalysed by cobyrinic acid a,c-diamide synthase: E1742_19790.
- Hydrogenobyrinate a,c diamide => Cob(II)yrinate a,c diamide. Hydrogenobyrinate a,c diamide + Cobalt ion + ATP + H2O <=> Cob(II)yrinate a,c diamide + Orthophosphate + ADP + H+ (R05227, EC 6.6.1.2). Catalysed by cobaltochelatase CobN: E1742_01330.
- Coproporphyrin III => Fe-coproporphyrin III. Fe-coproporphyrin III + 2 H+ <=> Coproporphyrin III + Fe2+ (R11329, EC 4.99.1.9). Catalysed by protoporphyrin/coproporphyrin ferrochelatase: E1742_13775.
- Cob(I)yrinate a,c diamide => Adenosyl cobyrinate a,c diamide. Cob(I)yrinate a,c diamide + ATP <=> Adenosyl cobyrinate a,c diamide + Triphosphate (R05220, EC 2.5.1.17). Catalysed by cob(I)alamin adenosyltransferase: E1742_20595; cob(I)alamin adenosyltransferase: cobO.
- Uroporphyrinogen I => Coproporphyrinogen I. Uroporphyrinogen I <=> Coproporphyrinogen I + 4 CO2 (R04972, EC 4.1.1.37). Catalysed by uroporphyrinogen decarboxylase: E1742_16955.
- Protoporphyrin => Magnesium protoporphyrin. ATP + Protoporphyrin + Magnesium cation + H2O <=> ADP + Orthophosphate + Magnesium protoporphyrin + 2 H+ (R03877, EC 6.6.1.1). Catalysed by magnesium chelatase subunit D: E1742_01335.
- Fe2+ => Fe3+. Oxygen + 4 Fe2+ + 4 H+ <=> 4 Fe3+ + 2 H2O (R00078, EC 1.16.3.1). Catalysed by bacterioferritin: bfr (E1742_14350), E1742_24700.
- Heme => Heme O. Heme + H2O + trans,trans-Farnesyl diphosphate <=> Heme O + Diphosphate (R07411, EC 2.5.1.141). Catalysed by heme o synthase: E1742_20745.
- Heme O => Heme A. Heme O + H2O + 2 Acceptor <=> Heme A + 2 Reduced acceptor (R07412, EC 1.17.99.9). Catalysed by heme a synthase: E1742_20740.
- Cob(I)alamin => Cobamide coenzyme. ATP + Cob(I)alamin <=> Triphosphate + Cobamide coenzyme (R01492, EC 2.5.1.17). Catalysed by cob(I)alamin adenosyltransferase: E1742_20595; cob(I)alamin adenosyltransferase: cobO.
- Cobinamide => Adenosyl cobinamide. ATP + Cobinamide <=> Triphosphate + Adenosyl cobinamide (R07268, EC 2.5.1.17). Catalysed by cob(I)alamin adenosyltransferase: E1742_20595; cob(I)alamin adenosyltransferase: cobO.

Modules complete in this genome
- Heme biosynthesis, plants and bacteria, glutamate => heme (M00121)
- Cobalamin biosynthesis, cobyrinate a,c-diamide => cobalamin (M00122)
